Organism: Homo sapiens
Category: Metabolic

## Description
9-(5-butyl-3,4-dimethylfuran-2-yl)nonanoylcarnitine is an acylcarnitine. The general role of acylcarnitines is to transport acyl-groups, organic acids and fatty acids, from the cytoplasm into the mitochondria so that they can be broken down to produce energy. As part of this process, 9-(5-butyl-3,4-dimethylfuran-2-yl)nonanoic acid is first transported into the cell via the long-chain fatty acid transport protein 1 (FATP1). Once inside the cell it undergoes a reaction to form an acyl-CoA derivative called 9-(5-butyl-3,4-dimethylfuran-2-yl)nonanoyl-CoA. This reaction is facilitated by the long-chain fatty-acid CoA ligase 1 protein, which adds a CoA moiety to appropriate acyl groups. Many acyl-CoA groups will then further react with other zwitterionic compounds such as carnitine (to form acylcarnitines) and amino acids (to form acyl amides). The carnitine needed to form acylcarnitines inside the cell is transported into the cell by the organic cation/carnitine transporter 2. In forming an acylcarnitine derivative, 9-(5-butyl-3,4-dimethylfuran-2-yl)nonanoyl-CoA reacts with L-carnitine to form 9-(5-butyl-3,4-dimethylfuran-2-yl)nonanoylcarnitine. This reaction is catalyzed by carnitine O-palmitoyltransferase. This enzyme resides in the mitochondrial outer membrane. While this reaction takes place, the 9-(5-butyl-3,4-dimethylfuran-2-yl)nonanoylcarnitine is moved into the mitochondrial intermembrane space. Following the reaction, the newly synthesized acylcarnitine is transported into the mitochondrial matrix by a mitochondrial carnitine/acylcarnitine carrier protein found in the mitochondrial inner membrane. Once in the matrix, 9-(5-butyl-3,4-dimethylfuran-2-yl)nonanoylcarnitine can react with the carnitine O-palmitoyltransferase 2 enzyme found in the mitochondrial inner membrane to once again form 9-(5-butyl-3,4-dimethylfuran-2-yl)nonanoyl-CoA and L-carnitine. 9-(5-butyl-3,4-dimethylfuran-2-yl)nonanoyl-CoA then enters into the mitochondrial beta-oxidation pathway to form aceytl-CoA. Acetyl-CoA can go on to enter the TCA cycle, or it can react with L-carnitine to form L-acetylcarnitine in a reaction catalyzed by Carnitine O-acetyltransferase. This reaction can occur in both directions, and L-acetylcarnitine and CoA can react to form acetyl-CoA and L-carnitine in certain circumstances. Finally, acetyl-CoA in the cytosol can be catalyzed by acetyl-CoA carboxylase 1 to form malonyl-CoA, which inhibits the action of carnitine O-palmitoyltransferase 1, thereby preventing 9-(5-butyl-3,4-dimethylfuran-2-yl)nonanoylcarnitine from forming and thereby preventing it from being transported into the mitochondria.

## Reactions among these elements
1. Malonyl-CoA => Acetyl-CoA + Carbon dioxide; enzyme: Malonyl-CoA decarboxylase, mitochondrial (MLYCD)
2. Acetyl-CoA + L-Carnitine <=> L-Acetylcarnitine + Coenzyme A; enzyme: Carnitine O-acetyltransferase (CRAT)
3. L-Acetylcarnitine + L-Carnitine => Acetyl-CoA + Coenzyme A; enzyme: Carnitine O-acetyltransferase (CRAT)
4. Acetyl-CoA => Malonyl-CoA; enzyme: Acetyl-CoA carboxylase 1 (ACACA)

## Proteins
Carnitine O-palmitoyltransferase 1, liver isoform (CPT1A, P50416); Long-chain fatty acid transport protein 1 (SLC27A1, Q6PCB7); Mitochondrial carnitine/acylcarnitine carrier protein (SLC25A20, O43772); Long-chain-fatty-acid--CoA ligase 1 (ACSL1, P33121); Acetyl-CoA carboxylase 1 (ACACA, Q13085); Malonyl-CoA decarboxylase, mitochondrial (MLYCD, O95822); Carnitine O-palmitoyltransferase 2, mitochondrial (CPT2, P23786); Carnitine O-acetyltransferase (CRAT, P43155); Transporter

## Genes in the diagram
SLC22A5

## Compounds and other labels in the diagram
9-(5-butyl-3,4-dimethylfuran-2-yl)nonanoic acid; Acetyl-CoA; Adenosine monophosphate; Adenosine triphosphate; Biotin; Carbon dioxide; Coenzyme A; Fatty Acids; L-Acetylcarnitine; L-Carnitine; Magnesium; Malonyl-CoA; Manganese; Pyrophosphate

## References
PMID 1607358, PMID 8584017, PMID 14702039, PMID 12189492, PMID 7892212

Pathway: Acylcarnitine 9-(5-butyl-3,4-dimethylfuran-2-yl)nonanoylcarnitine (SMP0123525, PW124981)